Pathway: Arginine and proline metabolism - Treponema primitia
KEGG pathway tpi00330
Organism: Treponema primitia (Prokaryotes > Bacteria > Spirochaetota > Treponema)
The steps and any description are KEGG's general ones. This genome's genes are matched to them by orthology.
Class: Metabolism > Amino acid metabolism

Proline biosynthesis, glutamate => proline (module M00015, complete in this genome)
1. L-Glutamate => L-Glutamyl 5-phosphate. ATP + L-Glutamate <=> ADP + L-Glutamyl 5-phosphate (R00239, EC 2.7.2.11). Catalysed by glutamate 5-kinase: proB (TREPR_0149).
2. L-Glutamyl 5-phosphate => L-Glutamate 5-semialdehyde. L-Glutamate 5-semialdehyde + Orthophosphate + NADP+ <=> L-Glutamyl 5-phosphate + NADPH + H+ (R03313, EC 1.2.1.41). Catalysed by glutamate-5-semialdehyde dehydrogenase: proA (TREPR_0148).
3. L-Glutamate 5-semialdehyde <=> (S)-1-Pyrroline-5-carboxylate. L-Glutamate 5-semialdehyde <=> (S)-1-Pyrroline-5-carboxylate + H2O (R03314). Non-enzymatic.
4. (S)-1-Pyrroline-5-carboxylate <=> L-Proline. L-Proline + NADP+ <=> (S)-1-Pyrroline-5-carboxylate + NADPH + H+ (R01251, EC 1.5.1.2). Catalysed by pyrroline-5-carboxylate reductase: proC (TREPR_0155).

Further reactions
* (S)-1-Pyrroline-5-carboxylate <=> L-Proline. L-Proline + NAD+ <=> (S)-1-Pyrroline-5-carboxylate + NADH + H+ (R01248, EC 1.5.1.2). Catalysed by pyrroline-5-carboxylate reductase: proC.
* L-Ornithine => Putrescine. L-Ornithine <=> Putrescine + CO2 (R00670, EC 4.1.1.17). Catalysed by ornithine decarboxylase: TREPR_3147.
* Creatinine <=> Creatine. Creatinine + H2O <=> Creatine (R01884, EC 3.5.2.10). Catalysed by creatinine amidohydrolase: TREPR_0719, TREPR_0708.
* L-1-Pyrroline-3-hydroxy-5-carboxylate => Hydroxyproline. Hydroxyproline + NAD+ <=> L-1-Pyrroline-3-hydroxy-5-carboxylate + NADH + H+ (R03291, EC 1.5.1.2). Catalysed by pyrroline-5-carboxylate reductase: proC.
* L-1-Pyrroline-3-hydroxy-5-carboxylate => Hydroxyproline. Hydroxyproline + NADP+ <=> L-1-Pyrroline-3-hydroxy-5-carboxylate + NADPH + H+ (R03293, EC 1.5.1.2). Catalysed by pyrroline-5-carboxylate reductase: proC.
* L-erythro-4-Hydroxyglutamate => (4R)-4-Hydroxy-2-oxoglutarate. L-erythro-4-Hydroxyglutamate + 2-Oxoglutarate <=> (4R)-4-Hydroxy-2-oxoglutarate + L-Glutamate (R05052, EC 2.6.1.1). Catalysed by aspartate aminotransferase: TREPR_2697.
* D-Proline => 5-Aminopentanoate. 5-Aminopentanoate <=> D-Proline (R02825, EC 1.4.1.12). Catalysed by 2,4-diaminopentanoate dehydrogenase: TREPR_1364.

Modules complete in this genome
* Proline biosynthesis, glutamate => proline (M00015)
